Organism: Gluconacetobacter diazotrophicus PA1 5. Proteins placed by automatic annotation (unreviewed entries).

Sub-pathway: D-alanine from L-alanine
Step 1 of 1: alanine racemase (EC 5.1.1.1). Genes: dadB (GDI0710, A9H9C8), dadB (GDI2421, A9HMX6)
  L-alanine = D-alanine [RHEA:20249]

Pathway: D-alanine biosynthesis (amino-acid biosynthesis) in Gluconacetobacter diazotrophicus PA1 5.
